Peptidoglycan biosynthesis in Clavibacter lycopersici

Class: Cell wall biogenesis. Proteins placed by automatic annotation (unreviewed entries).

Member: D-alanine--D-alanine ligase (EC 6.3.2.4). Genes: ddl (DZG00_02320, A0A399TCT2), ddl (DZG00_00440, A0A399TGR4)
  2 D-alanine + ATP = D-alanyl-D-alanine + ADP + phosphate + H(+) [RHEA:11224]
Member: UDP-N-acetylmuramate dehydrogenase (EC 1.3.1.98). Genes: murB (DZG00_02090, A0A399TDB3)
  UDP-N-acetyl-alpha-D-muramate + NADP(+) = UDP-N-acetyl-3-O-(1-carboxyvinyl)-alpha-D-glucosamine + NADPH + H(+) [RHEA:12248]
Member: glutamate racemase (EC 5.1.1.3). Genes: murI (DZG00_06580, A0A399TCJ1)
  L-glutamate = D-glutamate [RHEA:12813]
Member: UDP-N-acetylmuramoyl-L-alanine--D-glutamate ligase (EC 6.3.2.9). Genes: murD (DZG00_00700, A0A399TE54)
  UDP-N-acetyl-alpha-D-muramoyl-L-alanine + D-glutamate + ATP = UDP-N-acetyl-alpha-D-muramoyl-L-alanyl-D-glutamate + ADP + phosphate + H(+) [RHEA:16429]
Member: UDP-N-acetylglucosamine 1-carboxyvinyltransferase (EC 2.5.1.7). Genes: murA (DZG00_02335, A0A399TFK6)
  phosphoenolpyruvate + UDP-N-acetyl-alpha-D-glucosamine = UDP-N-acetyl-3-O-(1-carboxyvinyl)-alpha-D-glucosamine + phosphate [RHEA:18681]
Member: UDP-N-acetylmuramate--L-alanine ligase (EC 6.3.2.8). Genes: murC (DZG00_15420, A0A399SSV4)
  UDP-N-acetyl-alpha-D-muramate + L-alanine + ATP = UDP-N-acetyl-alpha-D-muramoyl-L-alanine + ADP + phosphate + H(+) [RHEA:23372]
Member: UDP-N-acetylmuramoyl-tripeptide--D-alanyl-D-alanine ligase (EC 6.3.2.10). Genes: murF (DZG00_00710, A0A399TF15)
  D-alanyl-D-alanine + UDP-N-acetyl-alpha-D-muramoyl-L-alanyl-gamma-D-glutamyl-meso-2,6-diaminopimelate + ATP = UDP-N-acetyl-alpha-D-muramoyl-L-alanyl-gamma-D-glutamyl-meso-2,6-diaminopimeloyl-D-alanyl-D-alanine + ADP + phosphate + H(+) [RHEA:28374]
Member: phospho-N-acetylmuramoyl-pentapeptide-transferase (EC 2.7.8.13). Genes: mraY (DZG00_00705, A0A399TH48)
  UDP-N-acetyl-alpha-D-muramoyl-L-alanyl-gamma-D-glutamyl-meso-2,6-diaminopimeloyl-D-alanyl-D-alanine + di-trans,octa-cis-undecaprenyl phosphate = di-trans,octa-cis-undecaprenyl diphospho-N-acetyl-alpha-D-muramoyl-L-alanyl-D-glutamyl-meso-2,6-diaminopimeloyl-D-alanyl-D-alanine + UMP [RHEA:28386]
Member: lipid II isoglutaminyl synthase (glutamine-hydrolyzing) (EC 6.3.5.13); glutaminase (EC 3.5.1.2). Genes: gatD (DZG00_01165, A0A399TCX9)
  beta-D-GlcNAc-(1->4)-Mur2Ac(oyl-L-Ala-gamma-D-Glu-L-Lys-D-Ala-D-Ala)-di-trans,octa-cis-undecaprenyl diphosphate + L-glutamine + ATP + H2O = beta-D-GlcNAc-(1->4)-Mur2Ac(oyl-L-Ala-D-isoglutaminyl-L-Lys-D-Ala-D-Ala)-di-trans,octa-cis-undecaprenyl diphosphate + L-glutamate + ADP + phosphate + H(+) [RHEA:57928]
  L-glutamine + H2O = L-glutamate + NH4(+) [RHEA:15889]
Member: lipid II isoglutaminyl synthase (glutamine-hydrolyzing) (EC 6.3.5.13). Genes: murT (DZG00_01170, A0A399TDH5)
  beta-D-GlcNAc-(1->4)-Mur2Ac(oyl-L-Ala-gamma-D-Glu-L-Lys-D-Ala-D-Ala)-di-trans,octa-cis-undecaprenyl diphosphate + L-glutamine + ATP + H2O = beta-D-GlcNAc-(1->4)-Mur2Ac(oyl-L-Ala-D-isoglutaminyl-L-Lys-D-Ala-D-Ala)-di-trans,octa-cis-undecaprenyl diphosphate + L-glutamate + ADP + phosphate + H(+) [RHEA:57928]
  beta-D-GlcNAc-(1->4)-Mur2Ac(oyl-L-Ala-gamma-D-O-P-Glu-L-Lys-D-Ala-D-Ala)-di-trans,octa-cis-undecaprenyl diphosphate + NH4(+) = beta-D-GlcNAc-(1->4)-Mur2Ac(oyl-L-Ala-D-isoglutaminyl-L-Lys-D-Ala-D-Ala)-di-trans,octa-cis-undecaprenyl diphosphate + phosphate + H(+) [RHEA:57932]
  beta-D-GlcNAc-(1->4)-Mur2Ac(oyl-L-Ala-gamma-D-Glu-L-Lys-D-Ala-D-Ala)-di-trans,octa-cis-undecaprenyl diphosphate + ATP = beta-D-GlcNAc-(1->4)-Mur2Ac(oyl-L-Ala-gamma-D-O-P-Glu-L-Lys-D-Ala-D-Ala)-di-trans,octa-cis-undecaprenyl diphosphate + ADP [RHEA:59488]
Other members. Genes: murE (DZG00_00715, A0A399TFG7)
